superpathway of guanosine nucleotides de novo biosynthesis II

Organism: Streptococcus thermophilus CBC-S77
Source: Streptococcus_thermophilus_CBC_S77_PGDB PathoLogic 1.0 (computationally predicted pathway/genome database)

Identifier: PWY-6125
Pathway class: Purine Nucleotide De Novo Biosynthesis
Sub-pathways: guanosine deoxyribonucleotides de novo biosynthesis II; guanosine ribonucleotides de novo biosynthesis
Linked pathways: IMP -> Inosine-5'-phosphate Biosynthesis
Evidence: computational

Steps:
[guanosine ribonucleotides de novo biosynthesis]
1. IMP + H2O + NAD+ <=> XMP + NADH + H+ (EC 1.1.1.205; IMP-DEHYDROG-RXN)
   enzyme: Inosine-5'-monophosphate dehydrogenase, encoded by guaB_1 (NDNNOAAD_00625), guaB_2 (NDNNOAAD_01367)
2. XMP + H2O + L-glutamine + ATP => 2 H+ + L-glutamate + GMP + diphosphate + AMP (EC 6.3.5.2; GMP-SYN-GLUT-RXN)
   enzyme: GMP synthase [glutamine-hydrolyzing], encoded by guaA (NDNNOAAD_01107)
3. ATP + GMP <=> ADP + GDP (EC 2.7.4.8; GUANYL-KIN-RXN)
   enzyme: Guanylate kinase, encoded by gmk (NDNNOAAD_00682)
4. ATP + GDP => ADP + GTP (EC 2.7.4.6; GDPKIN-RXN)
   enzyme: Nucleoside diphosphate kinase, encoded by ndk (NDNNOAAD_00910)
[guanosine deoxyribonucleotides de novo biosynthesis II]
5. GDP + a reduced thioredoxin => dGDP + an oxidized thioredoxin + H2O (EC 1.17.4.1; GDPREDUCT-RXN)
   enzyme: Ribonucleoside-diphosphate reductase subunit alpha 1, encoded by nrdE1 (NDNNOAAD_00734)
6. GDP + a reduced NrdH glutaredoxin-like protein => dGDP + an oxidized NrdH glutaredoxin-like protein + H2O (EC 1.17.4.1; RXN0-748)
   enzyme: Ribonucleoside-diphosphate reductase subunit alpha 1, encoded by nrdE1 (NDNNOAAD_00734)
7. ATP + dGDP => ADP + dGTP (EC 2.7.4.6; DGDPKIN-RXN)
   enzyme: Nucleoside diphosphate kinase, encoded by ndk (NDNNOAAD_00910)
   follows step 5
8. formate + GTP + H+ => dGTP + CO2 + H2O (EC 1.1.98.6; RXN0-746)
   enzyme: Anaerobic ribonucleoside-triphosphate reductase, encoded by nrdD_2 (NDNNOAAD_01506), nrdD_1 (NDNNOAAD_01173)

Genes (8): guaB_1, guaB_2, guaA, gmk, ndk, nrdE1, nrdD_2, nrdD_1
